AMP biosynthesis via salvage pathway in Rattus norvegicus

Class: Purine metabolism. Proteins placed by automatic annotation (unreviewed entries).

Sub-pathway: AMP from adenine
Step 1 of 1: adenine phosphoribosyltransferase (EC 2.4.2.7). Genes: Aprt (A0A8L2QU71)
  AMP + diphosphate = 5-phospho-alpha-D-ribose 1-diphosphate + adenine [RHEA:16609]

Sub-pathway: AMP from adenosine
Step 1 of 1: adenosine kinase (EC 2.7.1.20). Genes: Adk (A0A0G2JSL8)
  adenosine + ATP = AMP + ADP + H(+) [RHEA:20824]
